Lipoprotein biosynthesis (diacylglyceryl transfer) in Veillonella montpellierensis DNF00314

Class: Protein modification. Proteins placed by automatic annotation (unreviewed entries).

Member: phosphatidylglycerol--prolipoprotein diacylglyceryl transferase (EC 2.5.1.145). Genes: lgt (HMPREF0872_00500, A0A096CRZ1)
  L-cysteinyl-[prolipoprotein] + a 1,2-diacyl-sn-glycero-3-phospho-(1'-sn-glycerol) = an S-1,2-diacyl-sn-glyceryl-L-cysteinyl-[prolipoprotein] + sn-glycerol 1-phosphate + H(+) [RHEA:56712]
